Purine biosynthesis in Hydrogenovibrio crunogenus SP-41

Genome GCF_004786015.1 (Gammaproteobacteria); 17 of 20 orthologous groups present.

- PurF, Glutamine phosphoribosylpyrophosphate amidotransferase (COG0034; EC 2.4.2.14): GHNINEIG_RS04320 (WP_135795505.1, 503 aa)
  5-phospho-beta-D-ribosylamine + L-glutamate + diphosphate = 5-phospho-alpha-D-ribose 1-diphosphate + L-glutamine + H2O
- PurD, Phosphoribosylamine-glycine ligase (COG0151; EC 6.3.4.13): GHNINEIG_RS02220 (WP_135795131.1, 430 aa)
  5-phospho-beta-D-ribosylamine + glycine + ATP = N(1)-(5-phospho-beta-D-ribosyl)glycinamide + ADP + phosphate + H(+)
- PurN, Folate-dependent phosphoribosylglycinamide formyltransferase (COG0299; EC 2.1.2.2): GHNINEIG_RS05510 (WP_223260944.1, 210 aa)
  N(1)-(5-phospho-beta-D-ribosyl)glycinamide + (6R)-10-formyltetrahydrofolate = N(2)-formyl-N(1)-(5-phospho-beta-D-ribosyl)glycinamide + (6S)-5,6,7,8-tetrahydrofolate + H(+)
- PurT, Formate-dependent phosphoribosylglycinamide formyltransferase (COG0027; EC 2.1.2.-): GHNINEIG_RS11305 (WP_135796731.1, 393 aa)
- PurU, Formyltetrahydrofolate hydrolase (COG0788; EC 3.5.1.10): GHNINEIG_RS10810 (WP_135796661.1, 285 aa)
  (6R)-10-formyltetrahydrofolate + H2O = (6S)-5,6,7,8-tetrahydrofolate + formate + H(+)
- PurL1, Phosphoribosylformylglycinamidine (FGAM) synthase, synthetase domain (COG0046; EC 6.3.5.3): GHNINEIG_RS08205 (WP_135796192.1, 1292 aa)
  N(2)-formyl-N(1)-(5-phospho-beta-D-ribosyl)glycinamide + L-glutamine + ATP + H2O = 2-formamido-N(1)-(5-O-phospho-beta-D-ribosyl)acetamidine + L-glutamate + ADP + phosphate + H(+)
- PurL2, Phosphoribosylformylglycinamidine (FGAM) synthase, glutamine amidotransferase domain (COG0047; EC 6.3.5.3): GHNINEIG_RS08205 (WP_135796192.1, 1292 aa)
  N(2)-formyl-N(1)-(5-phospho-beta-D-ribosyl)glycinamide + L-glutamine + ATP + H2O = 2-formamido-N(1)-(5-O-phospho-beta-D-ribosyl)acetamidine + L-glutamate + ADP + phosphate + H(+)
- PurM, Phosphoribosylaminoimidazole (AIR) synthetase (COG0150; EC 6.3.3.1): GHNINEIG_RS05515 (WP_135795723.1, 347 aa)
  2-formamido-N(1)-(5-O-phospho-beta-D-ribosyl)acetamidine + ATP = 5-amino-1-(5-phospho-beta-D-ribosyl)imidazole + ADP + phosphate + H(+)
- PurK, Phosphoribosylaminoimidazole carboxylase (NCAIR synthetase) (COG0026; EC 6.3.4.18): GHNINEIG_RS09615 (WP_135796451.1, 369 aa)
  5-amino-1-(5-phospho-beta-D-ribosyl)imidazole + hydrogencarbonate + ATP = 5-carboxyamino-1-(5-phospho-D-ribosyl)imidazole + ADP + phosphate + 2 H(+)
- PurE, Phosphoribosylcarboxyaminoimidazole (NCAIR) mutase (COG0041; EC 5.4.99.18): GHNINEIG_RS09620 (WP_223260871.1, 171 aa)
  5-carboxyamino-1-(5-phospho-D-ribosyl)imidazole + H(+) = 5-amino-1-(5-phospho-D-ribosyl)imidazole-4-carboxylate
- PurC, Phosphoribosylaminoimidazole-succinocarboxamide (SAICAR) synthase (COG0152; EC 6.3.2.6): GHNINEIG_RS01335 (WP_135794991.1, 295 aa)
  5-amino-1-(5-phospho-D-ribosyl)imidazole-4-carboxylate + L-aspartate + ATP = (2S)-2-[5-amino-1-(5-phospho-beta-D-ribosyl)imidazole-4-carboxamido]succinate + ADP + phosphate + 2 H(+)
- PurB, Adenylosuccinate lyase (COG0015; EC 4.3.2.2): GHNINEIG_RS05980 (WP_135795805.1, 465 aa)
  (1) N(6)-(1,2-dicarboxyethyl)-AMP = fumarate + AMP. (2) (2S)-2-[5-amino-1-(5-phospho-beta-D-ribosyl)imidazole-4-carboxamido]succinate = 5-amino-1-(5-phospho-beta-D-ribosyl)imidazole-4-carboxamide + fumarate
- PurH, Phosphoribosylaminoimidazolecarboxamide formyltransferase (AICAR transformylase) (COG0138; EC 2.1.2.3): GHNINEIG_RS02225 (WP_135795132.1, 520 aa)
  (6R)-10-formyltetrahydrofolate + 5-amino-1-(5-phospho-beta-D-ribosyl)imidazole-4-carboxamide = 5-formamido-1-(5-phospho-D-ribosyl)imidazole-4-carboxamide + (6S)-5,6,7,8-tetrahydrofolate
- PurA, Adenylosuccinate synthase (COG0104; EC 6.3.4.4): GHNINEIG_RS05750 (WP_135795763.1, 440 aa)
  IMP + L-aspartate + GTP = N(6)-(1,2-dicarboxyethyl)-AMP + GDP + phosphate + 2 H(+)
- GuaB, IMP dehydrogenase/GMP reductase (COG0516; EC 1.1.1.205): GHNINEIG_RS08500 (WP_135796247.1, 486 aa)
  IMP + NAD(+) + H2O = XMP + NADH + H(+)
- GuaA1, GMP synthase, glutamine amidotransferase domain (COG0518; EC 6.3.5.2): GHNINEIG_RS08495 (WP_135796246.1, 526 aa)
  XMP + L-glutamine + ATP + H2O = GMP + L-glutamate + AMP + diphosphate + 2 H(+)
- GuaA2, GMP synthase, PP-ATPase domain/subunit (COG0519; EC 6.3.5.2): GHNINEIG_RS08495 (WP_135796246.1, 526 aa)
  XMP + L-glutamine + ATP + H2O = GMP + L-glutamate + AMP + diphosphate + 2 H(+)
Not found in this genome: PurS (COG1828), PurP (COG1759), PurO (COG3363)
